A KEGG organism pathway
Organism: Gallibacterium anatis (Prokaryotes > Bacteria > other Gammaproteobacteria > Gallibacterium)
Projected from a reference pathway through KEGG orthologs, so not all of it need apply to this organism.

## Reaction sequence 1 (genes listed for only part of it)
1) L-Glutamate => 4-Aminobutanoate. Reaction R00261. No gene is listed for this step.
2) 4-Aminobutanoate <=> Succinate semialdehyde. 4-Aminobutanoate + 2-Oxoglutarate <=> Succinate semialdehyde + L-Glutamate (R01648, EC 2.6.1.19). Catalysed by 4-aminobutyrate aminotransferase: UMN179_01163.
3) Succinate semialdehyde => Succinate. Succinate semialdehyde + NAD+ + H2O <=> Succinate + NADH + H+ (R00713, EC 1.2.1.16). Catalysed by succinate-semialdehyde dehydrogenase / glutarate-semialdehyde dehydrogenase: UMN179_01161. Alternatively: Succinate semialdehyde + NADP+ + H2O <=> Succinate + NADPH + H+ (R00714, EC 1.2.1.16, 1.2.1.79). Catalysed by succinate-semialdehyde dehydrogenase / glutarate-semialdehyde dehydrogenase: UMN179_01161.

## Further reactions
  L-Glutamate <=> Ammonia + 2-Oxoglutarate. L-Glutamate + NADP+ + H2O <=> 2-Oxoglutarate + Ammonia + NADPH + H+ (R00248, EC 1.4.1.13, 1.4.1.4). Catalysed by glutamate dehydrogenase (NADP+): UMN179_01912; glutamate synthase (NADPH) large chain: UMN179_00528; glutamate synthase (NADPH) small chain: UMN179_00527.
  L-Glutamine + 2-Oxoglutarate => L-Glutamate. 2 L-Glutamate + NADP+ <=> L-Glutamine + 2-Oxoglutarate + NADPH + H+ (R00114, EC 1.4.1.13). Catalysed by glutamate synthase (NADPH) large chain: UMN179_00528; glutamate synthase (NADPH) small chain: UMN179_00527.
  L-Glutamate => L-Glutamine. ATP + L-Glutamate + Ammonia <=> ADP + Orthophosphate + L-Glutamine (R00253, EC 6.3.1.2). Catalysed by glutamine synthetase: UMN179_01798.
  L-Glutamine => Ammonia + L-Glutamate. L-Glutamine + H2O <=> L-Glutamate + Ammonia (R00256, EC 6.3.5.5). Catalysed by carbamoyl-phosphate synthase large subunit: UMN179_00875; carbamoyl-phosphate synthase small subunit: UMN179_00874.
  L-Glutamine => Carbamoyl phosphate. 2 ATP + L-Glutamine + HCO3- + H2O <=> 2 ADP + Orthophosphate + L-Glutamate + Carbamoyl phosphate (R00575, EC 6.3.5.5). Catalysed by carbamoyl-phosphate synthase large subunit: UMN179_00875; carbamoyl-phosphate synthase small subunit: UMN179_00874.
  L-Glutamine => D-Glucosamine 6-phosphate. L-Glutamine + D-Fructose 6-phosphate <=> L-Glutamate + D-Glucosamine 6-phosphate (R00768, EC 2.6.1.16). Catalysed by glutamine---fructose-6-phosphate transaminase (isomerizing): UMN179_00703.
  L-Glutamine => 5-Phosphoribosylamine. 5-Phosphoribosylamine + Diphosphate + L-Glutamate <=> L-Glutamine + 5-Phospho-alpha-D-ribose 1-diphosphate + H2O (R01072, EC 2.4.2.14). Catalysed by amidophosphoribosyltransferase: UMN179_00089.
  (S)-1-Pyrroline-5-carboxylate <=> L-Glutamate. (S)-1-Pyrroline-5-carboxylate + NAD+ + 2 H2O <=> L-Glutamate + NADH + H+ (R00707, EC 1.2.1.88). Catalysed by RHH-type transcriptional regulator, proline utilization regulon repressor / proline dehydrogenase / delta 1-pyrroline-5-carboxylate dehydrogenase: UMN179_00733.
  (S)-1-Pyrroline-5-carboxylate <=> L-Glutamate. (S)-1-Pyrroline-5-carboxylate + NADP+ + 2 H2O <=> L-Glutamate + NADPH + H+ (R00708, EC 1.2.1.88). Catalysed by RHH-type transcriptional regulator, proline utilization regulon repressor / proline dehydrogenase / delta 1-pyrroline-5-carboxylate dehydrogenase: UMN179_00733.
  L-Alanine <=> Pyruvate. L-Alanine + 2-Oxoglutarate <=> Pyruvate + L-Glutamate (R00258, EC 2.6.1.2). Catalysed by alanine-synthesizing transaminase: UMN179_01419.
  L-Aspartate <=> Oxaloacetate. L-Aspartate + 2-Oxoglutarate <=> Oxaloacetate + L-Glutamate (R00355, EC 2.6.1.1). Catalysed by aspartate aminotransferase: UMN179_02246.
  L-Aspartate => L-Asparagine. ATP + L-Aspartate + Ammonia <=> AMP + Diphosphate + L-Asparagine (R00483, EC 6.3.1.1). Catalysed by aspartate--ammonia ligase: UMN179_01125.
  L-Aspartate => Fumarate. L-Aspartate <=> Fumarate + Ammonia (R00490, EC 4.3.1.1). Catalysed by aspartate ammonia-lyase: UMN179_00830.
  L-Aspartate <=> L-Asparagine. ATP + L-Aspartate + L-Glutamine + H2O <=> AMP + Diphosphate + L-Asparagine + L-Glutamate (R00578, EC 6.3.5.4). Catalysed by asparagine synthase (glutamine-hydrolysing): UMN179_00806.
  L-Aspartate => N6-(1,2-Dicarboxyethyl)-AMP. GTP + IMP + L-Aspartate <=> GDP + Orthophosphate + N6-(1,2-Dicarboxyethyl)-AMP (R01135, EC 6.3.4.4). Catalysed by adenylosuccinate synthase: UMN179_00632.
  N6-(1,2-Dicarboxyethyl)-AMP => Fumarate. N6-(1,2-Dicarboxyethyl)-AMP <=> Fumarate + AMP (R01083, EC 4.3.2.2). Catalysed by adenylosuccinate lyase: UMN179_01280.
  L-Aspartate => N-(L-Arginino)succinate. ATP + L-Citrulline + L-Aspartate <=> AMP + Diphosphate + N-(L-Arginino)succinate (R01954, EC 6.3.4.5). Catalysed by argininosuccinate synthase: UMN179_00698.
  N-(L-Arginino)succinate => Fumarate. N-(L-Arginino)succinate <=> Fumarate + L-Arginine (R01086, EC 4.3.2.1). Catalysed by argininosuccinate lyase: UMN179_01250.

This pathway is Alanine, aspartate and glutamate metabolism - Gallibacterium anatis.
KEGG pathway gan00250
Class: Metabolism > Amino acid metabolism
